A KEGG organism pathway
Organism: Methanoculleus submarinus (Prokaryotes > Archaea > Methanobacteriota > Methanoculleus)
Genes are placed on KEGG's reference pathway by orthology. The organism may not use every step.

Reaction sequence 1
(1) Acetyl-CoA => Pyruvate. 2 Reduced ferredoxin + Acetyl-CoA + CO2 + 2 H+ <=> 2 Oxidized ferredoxin + Pyruvate + CoA (R01196, EC 1.2.7.1, 1.2.7.11). Catalysed by pyruvate ferredoxin oxidoreductase alpha subunit: porA (OH143_05870), porA (OH143_10265); pyruvate ferredoxin oxidoreductase beta subunit: OH143_05865, OH143_10270; pyruvate ferredoxin oxidoreductase delta subunit: OH143_05880, OH143_10260; pyruvate ferredoxin oxidoreductase gamma subunit: OH143_05875, OH143_10255; 2-oxoglutarate/2-oxoacid ferredoxin oxidoreductase subunit alpha: OH143_04425, OH143_10935; 2-oxoglutarate/2-oxoacid ferredoxin oxidoreductase subunit beta: OH143_04430, OH143_10930.
(2) Pyruvate => Oxaloacetate. ATP + Pyruvate + HCO3- <=> ADP + Orthophosphate + Oxaloacetate (R00344, EC 6.4.1.1). Catalysed by pyruvate carboxylase subunit A: OH143_02430; pyruvate carboxylase subunit B: oadA (OH143_02435).
(3) Oxaloacetate => (S)-Malate. (S)-Malate + NAD+ <=> Oxaloacetate + NADH + H+ (R00342, EC 1.1.1.37). Catalysed by malate dehydrogenase: OH143_06495, OH143_10695.
(4) (S)-Malate <=> Fumarate. (S)-Malate <=> Fumarate + H2O (R01082, EC 4.2.1.2). Catalysed by fumarate hydratase subunit alpha: OH143_10950; fumarate hydratase subunit beta: OH143_10945.
(5) Fumarate <=> Succinate. Fumarate + Coenzyme M + Coenzyme B <=> Succinate + Coenzyme M 7-mercaptoheptanoylthreonine-phosphate heterodisulfide (R10660, EC 1.3.4.1). Catalysed by fumarate reductase (CoM/CoB) subunit A: OH143_07850; fumarate reductase (CoM/CoB) subunit B: OH143_07845.
(6) Succinate => Succinyl-CoA. ATP + Succinate + CoA <=> ADP + Orthophosphate + Succinyl-CoA (R00405, EC 6.2.1.5). Catalysed by succinyl-CoA synthetase alpha subunit: sucD (OH143_10915); succinyl-CoA synthetase beta subunit: OH143_10920.
(7) Succinyl-CoA => 2-Oxoglutarate. 2 Reduced ferredoxin + Succinyl-CoA + CO2 + 2 H+ <=> 2 Oxidized ferredoxin + 2-Oxoglutarate + CoA (R01197, EC 1.2.7.11, 1.2.7.3). Catalysed by 2-oxoglutarate/2-oxoacid ferredoxin oxidoreductase subunit alpha: OH143_04425, OH143_10935; 2-oxoglutarate/2-oxoacid ferredoxin oxidoreductase subunit beta: OH143_04430, OH143_10930; 2-oxoglutarate ferredoxin oxidoreductase subunit delta: OH143_10940; 2-oxoglutarate ferredoxin oxidoreductase subunit gamma: OH143_10925.

Further reactions
- Acetoacetyl-CoA => Acetyl-CoA. 2 Acetyl-CoA <=> CoA + Acetoacetyl-CoA (R00238, EC 2.3.1.9). Catalysed by acetyl-CoA C-acetyltransferase: OH143_06080.
- Pyruvate => Phosphoenolpyruvate. ATP + Pyruvate + H2O <=> AMP + Phosphoenolpyruvate + Orthophosphate (R00199, EC 2.7.9.2). Catalysed by pyruvate, water dikinase: ppsA (OH143_03495).
- 10-Formyltetrahydrofolate => 5,10-Methenyltetrahydrofolate. 5,10-Methenyltetrahydrofolate + H2O <=> 10-Formyltetrahydrofolate + H+ (R01655, EC 3.5.4.9). Catalysed by methylenetetrahydrofolate dehydrogenase (NADP+) / methenyltetrahydrofolate cyclohydrolase: folD (OH143_03420).
- 5,10-Methenyltetrahydrofolate => 5,10-Methylenetetrahydrofolate. 5,10-Methylenetetrahydrofolate + NADP+ <=> 5,10-Methenyltetrahydrofolate + NADPH (R01220, EC 1.5.1.5). Catalysed by methylenetetrahydrofolate dehydrogenase (NADP+) / methenyltetrahydrofolate cyclohydrolase: folD.
- Acetate => Acetyl-CoA. ATP + Acetate + CoA <=> AMP + Diphosphate + Acetyl-CoA (R00235, EC 6.2.1.1). Catalysed by acetyl-CoA synthetase: OH143_00490, acs (OH143_01170), acs (OH143_06980), OH143_12495.

Compounds on the reference map, across all species
CO2; Pyruvate; Acetyl-CoA; 2-Oxoglutarate; Acetate; Oxaloacetate; Succinate; Glyoxylate; Formate; Phosphoenolpyruvate; Malonyl-CoA; Succinyl-CoA; Propanoyl-CoA; Tetrahydrofolate; Fumarate; 5,10-Methylenetetrahydrofolate; (S)-Malate; Citrate; 3-Oxopropanoate; Acetyl phosphate; Succinate semialdehyde; 10-Formyltetrahydrofolate; CO; HCO3-; Isocitrate; Acetoacetyl-CoA; cis-Aconitate; 5-Methyltetrahydrofolate; 5,10-Methenyltetrahydrofolate; (3S)-Citryl-CoA; (S)-Methylmalonyl-CoA; Crotonoyl-CoA; Propenoyl-CoA; 4-Hydroxybutanoic acid; (3S)-Citramalyl-CoA; 3-Hydroxypropanoate; (S)-3-Hydroxybutanoyl-CoA; (R)-Methylmalonyl-CoA; L-Malyl-CoA; 3-Hydroxypropionyl-CoA; L-erythro-3-Methylmalyl-CoA; 2-Methylfumaryl-CoA; 4-Hydroxybutyryl-CoA; 3-Methylfumaryl-CoA

Name of this pathway: Carbon fixation pathways in prokaryotes - Methanoculleus submarinus
KEGG pathway msum00720
Class: Metabolism > Energy metabolism

Carbon fixation is an important pathway for autotrophs living in various environments. Plants and cyanobacteria fix CO2 as organic compounds using solar energy mainly by the reductive pentose phosphate cycle (also called Calvin cycle, Calvin-Benson cycle, or Calvin-Benson-Bassham cycle). There are, at least, five additional carbon fixation pathways known to exist in autotrophic bacteria and archaea, which differ in reducing compounds, energy source, and oxygen sensitivity of enzymes. (i) The reductive citric acid cycle (Arnon-Buchanan cycle) is found in microaerophiles and anaerobes, such as green sulfur bacteria. In one complete turn of this cycle, four molecules of CO2 are fixed by the enzymes that are sensitive to oxygen, resulting in the production of one molecule of oxaloacetate, which is itself an intermediate of the cycle. (ii) The reductive acetyl-CoA pathway (Wood-Ljungdahl pathway) is found in strictly anaerobic bacteria and archaea (Proteobacteria, Planctomycetes, Spirochaetes, and Euryarchaeota), some of which are methane-forming. A bifunctional enzyme, carbon monoxide dehydrogenase/acetyl-CoA synthase, catalyzes the reactions from CO2 to CO and from CO2 to a methyl group, and then to generate acetyl-CoA. (iii) The 3-hydroxypropionate bicycle is found in some green non-sulphur bacteria of the family Chloroflexaceae. In one complete turn of this bicycle, three molecules of bicarbonate are converted into one molecule of pyruvate. In addition, this bicycle provides the secondary benefit of useful intermediates for biosynthesis: acetyl-CoA, glyoxylate, and succinyl-CoA. (iv) The hydroxypropionate-hydroxybutyrate cycle is found in aerobic Crenarchaeota, Acidianus, Metallosphaera, and Sulfolobales. Some of the intermediates and the carboxylation reactions are the same as in the 3-hydroxypropionate bicycle. One complete turn of this cycle generates two molecules of acetyl-CoA, one of which is reutilized in the the cycle and the other is removed for cell material biosynthesis. (v) The dicarboxylate-hydroxybutyrate cycle was named after its intermediates: succinate (a kind of dicarboxylate) and hydroxybutyrate. This cycle has been found only in Ignicoccus hospitals, a strictly anaerobic hyperthermophilic archaea. Recent genome study suggests that this cycle may exist in Desulfurococcales (to which Ignicoccus belongs) and Thermoproteales (a taxon close to the origin of archaea). The first half of the cycle, from acetyl-CoA to succinate-CoA, corresponds to the reductive citric acid cycle and the latter half of the cycle, from succinate-CoA to two molecules of acetyl-CoA, corresponds to the hydroxypropionate-hydroxybutyrate cycle.

Modules complete in this genome
- Incomplete reductive citrate cycle, acetyl-CoA => oxoglutarate (M00620)

Related pathways
- Carbon fixation by Calvin cycle
